Organism: Aegilops tauschii
Source: MapMan bin assignment (PLAZA 5.0)

TRM6-TRM61 adenosine-methyltransferase complex (4):
AET2Gv20006900, AET2Gv20008600, AET2Gv20616500, AET3Gv20046100

Guanosine-methyltransferase (1):
AET6Gv20571500

Guanosine-methyltransferase (1):
AET6Gv20723100

Adenosine-methyltransferase (1):
AET5Gv21142900

Cytidine-methyltransferase (1):
AET4Gv20805300

TRM7-TRM732/TRM734 cytidine/guanosine-methyltransferase complex (4):
AET0Gv20058800, AET4Gv20797300, AET4Gv20878900, AET7Gv21003500

TRM8-TRM82 guanosine-methyltransferase complex (2):
AET5Gv20897700, AET7Gv20492200

TRM9-TRM112 uridine-methyltransferase complex (2):
AET2Gv20338200, AET6Gv20752100

TRM11-TRM112 guanosine-methyltransferase complex (3):
AET3Gv20272700, AET2Gv20338200, AET2Gv21067600

Guanosine-methyltransferase (2):
AET2Gv20211800, AET4Gv20533800

Uridine-methyltransferase (2):
AET2Gv20061000, AET3Gv20233900

Guanosine-methyltransferase (1):
AET4Gv20855700

Cytidine-methyltransferase (2):
AET4Gv20126400, AET5Gv20589000

MapMan bin: RNA processing > RNA modification > tRNA methylation
Identifier: 16.5.7
Parent bin: RNA processing > RNA modification
Child terms with annotated genes: RNA processing > RNA modification > tRNA methylation > TRM6-TRM61 tRNA adenosine-methyltransferase complex (4); RNA processing > RNA modification > tRNA methylation > tRNA guanosine-methyltransferase (TRM5) (1); RNA processing > RNA modification > tRNA methylation > tRNA guanosine-methyltransferase (TRM10) (1); RNA processing > RNA modification > tRNA methylation > tRNA adenosine-methyltransferase (TRM13) (1); RNA processing > RNA modification > tRNA methylation > tRNA cytidine-methyltransferase (TRM140) (1); RNA processing > RNA modification > tRNA methylation > TRM7-TRM732/TRM734 tRNA cytidine/guanosine-methyltransferase complex (4); RNA processing > RNA modification > tRNA methylation > TRM8-TRM82 tRNA guanosine-methyltransferase complex (2); RNA processing > RNA modification > tRNA methylation > TRM9-TRM112 tRNA uridine-methyltransferase complex (2); RNA processing > RNA modification > tRNA methylation > TRM11-TRM112 tRNA guanosine-methyltransferase complex (3); RNA processing > RNA modification > tRNA methylation > tRNA guanosine-methyltransferase (TRM1) (2); RNA processing > RNA modification > tRNA methylation > tRNA uridine-methyltransferase (TRM2) (2); RNA processing > RNA modification > tRNA methylation > tRNA guanosine-methyltransferase (TRM3) (1); RNA processing > RNA modification > tRNA methylation > tRNA cytidine-methyltransferase (TRM4) (2)
